One subsystem of AGORA2 Lachnospiraceae nov ERR1022433, a genome-scale metabolic model of Lachnospiraceae nov ERR1022433, version 2.01: 16 reactions and 12 genes.
Reactions are grouped by the subsystem they have in other AGORA2 strains.

1. Cytosine Deaminase, EC 3.5.4.1
   cytosine + H2O + H+ → Ammonium + uracil  (cytoplasm)
   Genes: ERR1022433.contigs.RAST.CDS.3400

2. Pyrimidine-Nucleoside Phosphorylase (Uracil), EC 2.4.2.2, 2.4.2.3
   phosphate + Uridine ⇌ alpha-D-Ribose 1-phosphate + uracil  (cytoplasm)
   Genes: ERR1022433.contigs.RAST.CDS.3030 or ERR1022433.contigs.RAST.CDS.3464 or ERR1022433.contigs.RAST.CDS.182 or ERR1022433.contigs.RAST.CDS.4769

3. pyrimidine nucleoside phosphorylase cytosine, EC 2.4.2.2
   cytosine + alpha-D-Ribose 1-phosphate ⇌ Cytidine + phosphate  (cytoplasm)
   Genes: ERR1022433.contigs.RAST.CDS.3030

4. Cytidine Deaminase, EC 3.5.4.5
   Cytidine + H2O + H+ → Ammonium + Uridine  (cytoplasm)
   Genes: ERR1022433.contigs.RAST.CDS.3462 or ERR1022433.contigs.RAST.CDS.534

5. DCMP Deaminase, EC 3.5.4.12
   dCMP + H2O + H+ ⇌ dUMP + Ammonium  (cytoplasm)
   Genes: ERR1022433.contigs.RAST.CDS.5262

6. 5-Nucleotidase (dUMP), EC 3.1.3.5, 3.1.3.89
   dUMP + H2O → Deoxyuridine + phosphate  (cytoplasm)
   Genes: ERR1022433.contigs.RAST.CDS.4288

7. Dihydropyrimidinase (5, 6-Dihydrouracil), EC 3.5.2.2
   5,6-dihydrouracil + H2O → N-carbamoyl-beta-alaninate + H+  (cytoplasm)
   Genes: ERR1022433.contigs.RAST.CDS.2031

8. Dihydropyrimidinase (Dihydrothymine), EC 3.5.2.2
   5,6-dihydrothymine + H2O → 3-Ureidoisobutyrate + H+  (cytoplasm)
   Genes: ERR1022433.contigs.RAST.CDS.2031

9. DUTP Diphosphatase, EC 3.6.1.-, 3.6.1.23, 3.6.1.9
   dUTP + H2O → dUMP + H+ + Diphosphate  (cytoplasm)
   Genes: ERR1022433.contigs.RAST.CDS.984

10. 5-Methylcytosine aminohydrolase, EC 3.5.4.1
   5-Methylcytosine + H2O + H+ → Ammonium + Thymine  (cytoplasm)
   Genes: ERR1022433.contigs.RAST.CDS.3400

11. 5-Nucleotidase (dCMP), EC 3.1.3.5, 3.1.3.89
   dCMP + H2O → Deoxycytidine + phosphate  (cytoplasm)
   Genes: ERR1022433.contigs.RAST.CDS.4288

12. Deoxycytidine Deaminase, EC 3.5.4.5
   Deoxycytidine + H2O + H+ → Deoxyuridine + Ammonium  (cytoplasm)
   Genes: ERR1022433.contigs.RAST.CDS.3462 or ERR1022433.contigs.RAST.CDS.534

13. 5-Nucleotidase (CMP), EC 3.1.3.5, 3.1.3.91
   CMP + H2O → Cytidine + phosphate  (cytoplasm)
   Genes: ERR1022433.contigs.RAST.CDS.4288

14. 5-Nucleotidase (dTMP), EC 3.1.3.35, 3.1.3.5, 3.1.3.89
   dTMP + H2O → phosphate + Thymidine  (cytoplasm)
   Genes: ERR1022433.contigs.RAST.CDS.4288

15. P1,P4-Bis(5-nucleosyl)-tetraphosphate nucleotidohydrolase, EC 3.6.1.17
   H2O + P1,P4-Bis(5-uridyl) tetraphosphate; UppppU ⇌ 2 H+ + UMP + UTP  (cytoplasm)
   Genes: ERR1022433.contigs.RAST.CDS.3759

16. 5-Nucleotidase (UMP), EC 3.1.3.5
   H2O + UMP → phosphate + Uridine  (cytoplasm)
   Genes: ERR1022433.contigs.RAST.CDS.4288

Genes: ERR1022433.contigs.RAST.CDS.3400, ERR1022433.contigs.RAST.CDS.3462, ERR1022433.contigs.RAST.CDS.534, ERR1022433.contigs.RAST.CDS.5262, ERR1022433.contigs.RAST.CDS.2031, ERR1022433.contigs.RAST.CDS.984, ERR1022433.contigs.RAST.CDS.4288, ERR1022433.contigs.RAST.CDS.3030, ERR1022433.contigs.RAST.CDS.3464, ERR1022433.contigs.RAST.CDS.182, ERR1022433.contigs.RAST.CDS.4769, ERR1022433.contigs.RAST.CDS.3759

Subsystem: Pyrimidine catabolism